D-ribose degradation in Marisediminicola antarctica

Class: Carbohydrate metabolism. Proteins placed by automatic annotation (unreviewed entries).

Sub-pathway: D-ribose 5-phosphate from beta-D-ribopyranose
Step 2 of 2: ribokinase (EC 2.7.1.15). Genes: rbsK (BHD05_13570, A0A7L5AMH3)
  D-ribose + ATP = D-ribose 5-phosphate + ADP + H(+) [RHEA:13697]
